Membrane Metabolism in Frankia alni ACN14a ACN14A
Subsystem of EMBL GEMs Frankia alni ACN14a ACN14A, a genome-scale metabolic model of Frankia alni ACN14a ACN14A. It holds 12 reactions and 6 genes.
The model file names no subsystems; reactions are grouped by the subsystem or pathway that their identifiers have in BiGG, VMH, KEGG or MetaCyc, so a group may be only a fragment of its pathway.

1. FASm220
   3 H+ + (S)-Methylmalonyl-CoA + 2 NADPH + Arachidic acid → CO2 + CoA + H2O + 2 NADP+ + Methyl behenic acid  (cytosol)
   Genes: WP_011604135.1

2. FASm240
   3 H+ + (S)-Methylmalonyl-CoA + 2 NADPH + Methyl behenic acid → CO2 + CoA + H2O + 2 NADP+ + Dimethyl lignoceric acid  (cytosol)
   Genes: WP_011604135.1

3. FASm260
   3 H+ + (S)-Methylmalonyl-CoA + 2 NADPH + Dimethyl lignoceric acid → CO2 + CoA + H2O + 2 NADP+ + Tri-methyl hexacosanoate  (cytosol)
   Genes: WP_011604135.1

4. FASm280
   3 H+ + (S)-Methylmalonyl-CoA + 2 NADPH + Tri-methyl hexacosanoate → CO2 + CoA + H2O + 2 NADP+ + Tetra-methyl octacosanoate  (cytosol)
   Genes: WP_011604135.1

5. PDIMAS
   2 H+ + 2 Tetra-methyl octacosanoate + Phthiocerol A → 2 H2O + Phthiocerol dimycocerosate A (Mtb)  (cytosol)
   Genes: WP_011604597.1

6. ARACHTA
   Acyl carrier protein + Arachidyl coenzyme A ⇌ CoA + Eicosanoyl-ACP (n-C20:0)  (cytosol)

7. PREPTHS
   14 H+ + 2 Malonyl-CoA + 2 (S)-Methylmalonyl-CoA + 10 NADPH + Eicosanoyl-ACP (n-C20:0) → 2 CO2 + 4 CoA + 5 H2O + 10 NADP+ + Phthiocerol precursor bound ACP  (cytosol)
   Genes: WP_011602488.1 and WP_011602863.1 and WP_011603717.1

8. PREPHACPH
   H2O + Phthiocerol precursor bound ACP → Acyl carrier protein + H+ + Phthiocerol precursor  (cytosol)
   Genes: WP_041939157.1

9. PREPTTA
   Acyl carrier protein + Phthiocerol precursor bound coenzyme A ⇌ CoA + Phthiocerol precursor bound ACP  (cytosol)

10. FACOALPREPH
   ATP + CoA + Phthiocerol precursor → AMP + Diphosphate + Phthiocerol precursor bound coenzyme A  (cytosol)
   Genes: WP_011604597.1

11. PHTHDLS
   H+ + Phthiocerol precursor → CO2 + Phthiodolone  (cytosol)

12. PHTHS
   S-Adenosyl-L-methionine + NADPH + Phthiodolone → S-Adenosyl-L-homocysteine + NADP+ + Phthiocerol A  (cytosol)